Glycerol degradation via glycerol kinase pathway in Lonepinella koalarum

Class: Polyol metabolism. Proteins placed by automatic annotation (unreviewed entries).

Sub-pathway: sn-glycerol 3-phosphate from glycerol
Step 1 of 1: glycerol kinase (EC 2.7.1.30). Genes: glpK (EV692_0151, A0A4R1KZT4)
  glycerol + ATP = sn-glycerol 3-phosphate + ADP + H(+) [RHEA:21644]
